GDP-L-fucose biosynthesis I (from GDP-D-mannose)

Organism: Saccharum spontaneum
Source: WildsugarcaneCyc enzyme list, placed on PMN pathways by enzyme name (computationally predicted pathway/genome database)

Reaction steps:
1. GDP-α-D-mannose => GDP-4-dehydro-α-D-rhamnose + H2O (EC 4.2.1.47; GDPMANDEHYDRA-RXN)
   enzyme: GDP-mannose 4,6-dehydratase, encoded by SSPON.08G0015940-1A, SSPON.08G0015940-2B, SSPON.08G0015940-3D
2. GDP-4-dehydro-α-D-rhamnose => GDP-4-dehydro-6-deoxy-β-L-galactose (EC 5; FCLEPIM-RXN)
   enzyme: GDP-L-fucose synthase, encoded by SSPON.08G0004620-1A, SSPON.08G0004620-2B, SSPON.08G0019340-1B, SSPON.08G0019340-2C, SSPON.08G0004620-3D, SSPON.08G0019340-3D
3. GDP-4-dehydro-6-deoxy-β-L-galactose + NADPH + H+ => GDP-β-L-fucose + NADP+ (EC 1; FCLREDUCT-RXN)
   enzyme: GDP-L-fucose synthase, encoded by SSPON.08G0004620-1A, SSPON.08G0004620-2B, SSPON.08G0019340-1B, SSPON.08G0019340-2C, SSPON.08G0004620-3D, SSPON.08G0019340-3D

Genes (9): SSPON.08G0015940-1A, SSPON.08G0015940-2B, SSPON.08G0015940-3D, SSPON.08G0004620-1A, SSPON.08G0004620-2B, SSPON.08G0019340-1B, SSPON.08G0019340-2C, SSPON.08G0004620-3D, SSPON.08G0019340-3D

Identifier: PWY-66
Synonyms: GDP-L-fucose biosynthesis I (de novo synthesis)
Pathway class: GDP-sugar Biosynthesis
Linked pathways: GDP-α-D-mannose -> GDP-mannose biosynthesis; GDP-α-D-mannose -> GDP-mannose biosynthesis
Evidence in the reference record: experimental

Summary (from the reference record of this pathway):
General Information: L-Fucose is an important monosaccharide found in a diverse array of organisms. It is a carbohydrate component of bacterial lipopolysaccharides, mammalian and plant glycoproteins (such as the human antigenic glycoproteins or glycolipids of erythrocyte membranes) and various plant cell wall polysaccharides. It is found in xyloglucans and rhamnogalacturonans I and II. Fucosylation is performed by fucosyltransferases which require the activated form GDP-L-fucose (GDP-Fuc) as the donor substrate. The formation of UDP-Fuc occurs via two routes: a) a de novo synthesis route from GDP-D-mannose (this pathway), and b) a salvage pathway leading to the formation of UDP-Fuc from free L-fucose (GDP-L-fucose biosynthesis II (from L-fucose)). Key Notes on the Enzymes: The de novo synthesis of GDP-Fuc from GDP-D-mannose (GDP-Man) comprises three catalytic steps, a 4,6-dehydration, a 3,5-epimerization, and a 4-reduction. The first reaction step is catalyzed by GDP-D-mannose-4,6-dehydratase which involved the formation of the intermediate GDP-4-keto-6-deoxy-D-mannose. In Arabidopsis, the MUR1 encodes a protein which was shown to possess this catalytic activity. In Arabidopsis, E.coli and humans, the second and third reactions steps have been shown to be catalyzed by a single bifunctional polypeptide: GDP-4-keto-6-deoxymannose-3,5-epimerase-4-reductase [PMID 12881408, 9525924, 8910301]. The coexpression of Arabidopsis thaliana MUR1 and GER1 (encoding for GDP-4-keto-6-deoxymannose-3,5-epimerase-4-reductase) genes in yeast cells led to the production of GDP-Fuc from GDP-Man [PMID 12881408].
